Urate degradation in Halorientalis pallida

Class: Purine metabolism. Proteins placed by automatic annotation (unreviewed entries).

Sub-pathway: (S)-allantoin from urate
Step 1 of 3: factor independent urate hydroxylase (EC 1.7.3.3). Genes: pucL (EAF64_15065, A0A498KUS0)
  urate + O2 + H2O = 5-hydroxyisourate + H2O2 [RHEA:21368]
Step 3 of 3: 2-oxo-4-hydroxy-4-carboxy-5-ureidoimidazoline decarboxylase (EC 4.1.1.97). Genes: uraD (EAF64_15070, A0A498KYD2)
  5-hydroxy-2-oxo-4-ureido-2,5-dihydro-1H-imidazole-5-carboxylate + H(+) = (S)-allantoin + CO2 [RHEA:26301]
